# Aminoacyl-tRNA biosynthesis - Arachidicoccus terrestris
KEGG pathway atee00970
Organism: Arachidicoccus terrestris (Prokaryotes > Bacteria > Bacteroidota > Arachidicoccus)
Projected from a reference pathway through KEGG orthologs, so not all of it need apply to this organism.
Class: Genetic Information Processing > Translation

Reactions
* L-Tyrosine => L-Tyrosyl-tRNA(Tyr). ATP + L-Tyrosine + tRNA(Tyr) <=> AMP + Diphosphate + L-Tyrosyl-tRNA(Tyr) (R02918, EC 6.1.1.1). Catalysed by tyrosyl-tRNA synthetase: tyrS (K9M52_14040).
* L-Alanine => L-Alanyl-tRNA. ATP + L-Alanine + tRNA(Ala) <=> AMP + Diphosphate + L-Alanyl-tRNA (R03038, EC 6.1.1.7). Catalysed by alanyl-tRNA synthetase: alaS (K9M52_10555).
* L-Arginine => L-Arginyl-tRNA(Arg). ATP + L-Arginine + tRNA(Arg) <=> AMP + Diphosphate + L-Arginyl-tRNA(Arg) (R03646, EC 6.1.1.19). Catalysed by arginyl-tRNA synthetase: argS (K9M52_17720).
* L-Asparagine => L-Asparaginyl-tRNA(Asn). ATP + L-Asparagine + tRNA(Asn) <=> AMP + Diphosphate + L-Asparaginyl-tRNA(Asn) (R03648, EC 6.1.1.22). Catalysed by asparaginyl-tRNA synthetase: asnS (K9M52_10595).
* L-Asparaginyl-tRNA(Asn) => L-Aspartyl-tRNA(Asn). L-Asparaginyl-tRNA(Asn) + L-Glutamate + Orthophosphate + ADP <=> L-Aspartyl-tRNA(Asn) + L-Glutamine + ATP + H2O (R04212, EC 6.3.5.6). Catalysed by aspartyl-tRNA(Asn)/glutamyl-tRNA(Gln) amidotransferase subunit A: gatA (K9M52_05805); aspartyl-tRNA(Asn)/glutamyl-tRNA(Gln) amidotransferase subunit B: gatB (K9M52_07290); aspartyl-tRNA(Asn)/glutamyl-tRNA(Gln) amidotransferase subunit C: gatC (K9M52_06975).
* L-Cysteine => L-Cysteinyl-tRNA(Cys). ATP + L-Cysteine + tRNA(Cys) <=> AMP + Diphosphate + L-Cysteinyl-tRNA(Cys) (R03650, EC 6.1.1.16). Catalysed by cysteinyl-tRNA synthetase: cysS (K9M52_08910).
* L-Glutamine => Glutaminyl-tRNA. ATP + L-Glutamine + tRNA(Gln) <=> AMP + Diphosphate + Glutaminyl-tRNA (R03652, EC 6.1.1.18). Catalysed by glutaminyl-tRNA synthetase: K9M52_14925.
* Glutaminyl-tRNA => L-Glutamyl-tRNA(Gln). Glutaminyl-tRNA + L-Glutamate + Orthophosphate + ADP <=> L-Glutamyl-tRNA(Gln) + L-Glutamine + ATP + H2O (R03905, EC 6.3.5.7). Catalysed by aspartyl-tRNA(Asn)/glutamyl-tRNA(Gln) amidotransferase subunit A: gatA; aspartyl-tRNA(Asn)/glutamyl-tRNA(Gln) amidotransferase subunit B: gatB; aspartyl-tRNA(Asn)/glutamyl-tRNA(Gln) amidotransferase subunit C: gatC.
* Glycine => Glycyl-tRNA(Gly). ATP + Glycine + tRNA(Gly) <=> AMP + Diphosphate + Glycyl-tRNA(Gly) (R03654, EC 6.1.1.14). Catalysed by glycyl-tRNA synthetase: K9M52_12440.
* L-Histidine => L-Histidyl-tRNA(His). ATP + L-Histidine + tRNA(His) <=> AMP + Diphosphate + L-Histidyl-tRNA(His) (R03655, EC 6.1.1.21). Catalysed by histidyl-tRNA synthetase: hisS (K9M52_15920).
* L-Isoleucine => L-Isoleucyl-tRNA(Ile). ATP + L-Isoleucine + tRNA(Ile) <=> AMP + Diphosphate + L-Isoleucyl-tRNA(Ile) (R03656, EC 6.1.1.5). Catalysed by isoleucyl-tRNA synthetase: ileS (K9M52_12550).
* L-Leucine => L-Leucyl-tRNA. ATP + L-Leucine + tRNA(Leu) <=> AMP + Diphosphate + L-Leucyl-tRNA (R03657, EC 6.1.1.4). Catalysed by leucyl-tRNA synthetase: leuS (K9M52_05510).
* L-Lysine => L-Lysyl-tRNA. ATP + L-Lysine + tRNA(Lys) <=> AMP + Diphosphate + L-Lysyl-tRNA (R03658, EC 6.1.1.6). Catalysed by lysyl-tRNA synthetase, class II: lysS (K9M52_05040).
* L-Methionine => L-Methionyl-tRNA. ATP + L-Methionine + tRNA(Met) <=> AMP + Diphosphate + L-Methionyl-tRNA (R03659, EC 6.1.1.10). Catalysed by methionyl-tRNA synthetase: metG (K9M52_12430).
* L-Methionyl-tRNA + 10-Formyltetrahydrofolate <=> Tetrahydrofolate + N-Formylmethionyl-tRNA (R03940, EC 2.1.2.9). Catalysed by methionyl-tRNA formyltransferase: fmt (K9M52_13690).
* L-Phenylalanine => L-Phenylalanyl-tRNA(Phe). ATP + L-Phenylalanine + tRNA(Phe) <=> AMP + Diphosphate + L-Phenylalanyl-tRNA(Phe) (R03660, EC 6.1.1.20). Catalysed by phenylalanyl-tRNA synthetase alpha chain: pheS (K9M52_10345); phenylalanyl-tRNA synthetase beta chain: pheT (K9M52_09400).
* L-Proline => L-Prolyl-tRNA(Pro). ATP + L-Proline + tRNA(Pro) <=> AMP + Diphosphate + L-Prolyl-tRNA(Pro) (R03661, EC 6.1.1.15). Catalysed by prolyl-tRNA synthetase: proS (K9M52_13375).
* L-Serine => L-Seryl-tRNA(Ser). ATP + L-Serine + tRNA(Ser) <=> AMP + Diphosphate + L-Seryl-tRNA(Ser) (R03662, EC 6.1.1.11). Catalysed by seryl-tRNA synthetase: serS (K9M52_10300).
* L-Threonine => L-Threonyl-tRNA(Thr). ATP + L-Threonine + tRNA(Thr) <=> AMP + Diphosphate + L-Threonyl-tRNA(Thr) (R03663, EC 6.1.1.3). Catalysed by threonyl-tRNA synthetase: thrS (K9M52_15410).
* L-Tryptophan => L-Tryptophanyl-tRNA(Trp). ATP + L-Tryptophan + tRNA(Trp) <=> AMP + Diphosphate + L-Tryptophanyl-tRNA(Trp) (R03664, EC 6.1.1.2). Catalysed by tryptophanyl-tRNA synthetase: trpS (K9M52_02310).
* L-Valine => L-Valyl-tRNA(Val). ATP + L-Valine + tRNA(Val) <=> AMP + Diphosphate + L-Valyl-tRNA(Val) (R03665, EC 6.1.1.9). Catalysed by valyl-tRNA synthetase: K9M52_02205.
* L-Aspartate => L-Aspartyl-tRNA(Asp). tRNA(Asp) + L-Aspartate + ATP <=> L-Aspartyl-tRNA(Asp) + Diphosphate + AMP (R05577, EC 6.1.1.12). Catalysed by aspartyl-tRNA synthetase: aspS (K9M52_14730).
* L-Glutamate => L-Glutamyl-tRNA(Glu). tRNA(Glu) + L-Glutamate + ATP <=> L-Glutamyl-tRNA(Glu) + Diphosphate + AMP (R05578, EC 6.1.1.17). Catalysed by glutamyl-tRNA synthetase: gltX (K9M52_11160).
* L-Serine => L-Seryl-tRNA(Sec). ATP + L-Serine + tRNA(Sec) <=> AMP + Diphosphate + L-Seryl-tRNA(Sec) (R08218, EC 6.1.1.11). Catalysed by seryl-tRNA synthetase: serS.

Other genes on the map
* K9M52_06710: tRNA-Ala [K14218]
* K9M52_11840: tRNA-Ala [K14218]
* K9M52_11885: tRNA-Ala [K14218]
* K9M52_17690: tRNA-Ala [K14218]
* K9M52_02590: tRNA-Arg [K14219]
* K9M52_14430: tRNA-Arg [K14219]
* K9M52_15085: tRNA-Arg [K14219]
* K9M52_17225: tRNA-Arg [K14219]
* K9M52_17610: tRNA-Asn [K14220]
* K9M52_17620: tRNA-Asn [K14220]
* K9M52_17605: tRNA-Asp [K14221]
* K9M52_17615: tRNA-Asp [K14221]
* K9M52_02185: tRNA-Cys [K14222]
* K9M52_03315: tRNA-Gln [K14223]
* K9M52_10840: tRNA-Gln [K14223]
* K9M52_09300: tRNA-Glu [K14224]
* K9M52_02075: tRNA-Gly [K14225]
* K9M52_04995: tRNA-Gly [K14225]
* K9M52_14405: tRNA-Gly [K14225]
* K9M52_04830: tRNA-His [K14226]
* K9M52_06715: tRNA-Ile [K14227]
* K9M52_11835: tRNA-Ile [K14227]
* K9M52_11880: tRNA-Ile [K14227]
* K9M52_06135: tRNA-Leu [K14228]
* K9M52_06965: tRNA-Leu [K14228]
* K9M52_09285: tRNA-Leu [K14228]
* K9M52_14400: tRNA-Leu [K14228]
* K9M52_16030: tRNA-Leu [K14228]
* K9M52_02810: tRNA-Lys [K14229]
* K9M52_06595: tRNA-Lys [K14229]
* K9M52_08370: tRNA-Ile [K14230]
* K9M52_12815: tRNA-Met [K14230]
* K9M52_14675: tRNA-Met [K14230]
* K9M52_12090: tRNA-Phe [K14231]
* K9M52_05260: tRNA-Pro [K14232]
* K9M52_09085: tRNA-Pro [K14232]
* K9M52_16665: tRNA-Pro [K14232]
* K9M52_04485: tRNA-Ser [K14233]
* K9M52_07875: tRNA-Ser [K14233]
* K9M52_16865: tRNA-Ser [K14233]
* K9M52_04985: tRNA-Thr [K14234]
* K9M52_05000: tRNA-Thr [K14234]
* K9M52_05675: tRNA-Thr [K14234]
* K9M52_05010: tRNA-Trp [K14235]
* K9M52_04990: tRNA-Tyr [K14236]
* K9M52_03780: tRNA-Val [K14237]
* K9M52_12130: tRNA-Val [K14237]
